Organism: Hesseltinella vesiculosa. Proteins placed by automatic annotation (unreviewed entries).

Sub-pathway: sn-glycerol 3-phosphate from glycerol
Step 1 of 1: glycerol kinase (EC 2.7.1.30). Genes: DM01DRAFT_1382780 (A0A1X2GK21)
  glycerol + ATP = sn-glycerol 3-phosphate + ADP + H(+) [RHEA:21644]

Not placed at a step:
Other members. Genes: DM01DRAFT_255982 (A0A1X2GN60)

Pathway: glycerol degradation via glycerol kinase pathway (polyol metabolism) in Hesseltinella vesiculosa.
